Clusters of the STRING functional association network
Organism: Klebsiella aerogenes
Each line gives the genes, then the name.

chaB, AML35830.1, chaA, nhaK_2, yjcD, AML37520.1 -> Mixed, incl. Solute:proton antiporter activity, and Azaguanine-like transporters
AML34109.1, AML34112.1, alkB, AML34115.1, AML34232.1, AML34254.1, rcnB_1, umuC_5, AML34794.1, AML34793.1, AML34795.1, AML34796.1, AML34939.1, AML34940.1, AML34941.1, AML34942.1, AML35374.1, AML35421.1, uspG_1, ogt, fnr, uspE, AML35678.1, crcB_4, rnk, uspG_3, AML36847.1, dinB_1, ugpQ_2, yjeS, yjaB_1, tag, AML38039.1, limB_1, yhbV, yhbU_2, AML38388.1, AML38389.1 -> Mixed, incl. SOS response, and Acetyltransferase (GNAT) domain
AML34109.1, AML34112.1, alkB, AML34115.1, umuC_5, AML34794.1, AML34793.1, AML34795.1, AML34796.1, AML34939.1, AML34940.1, AML34941.1, AML34942.1, uspG_1, ogt, fnr, uspE, crcB_4, rnk, uspG_3, AML36847.1, dinB_1, ugpQ_2, yjeS -> Mixed, incl. Damaged DNA binding, and UspA
AML34109.1, AML34112.1, alkB, AML34115.1, uspG_1, ogt, fnr, uspE, crcB_4, rnk, uspG_3, yjeS -> Mixed, incl. UspA, and methylated-DNA-[protein]-cysteine S-methyltransferase activity
ogt, fnr, uspE, rnk, uspG_3, yjeS -> Mixed, incl. UspA, and Crp-type HTH domain
umuC_5, AML34794.1, AML34793.1, AML34795.1, AML34796.1, AML34939.1, AML34940.1, AML34941.1, AML34942.1, AML36847.1, dinB_1, ugpQ_2 -> Mixed, incl. impB/mucB/samB family, and DNA polymerase complex
umuC_5, AML34794.1, AML34793.1, AML34795.1, AML34796.1 -> Mixed, incl. DNA polymerase type-Y, HhH motif, and Peptidase S24-like
yeaZ, AML37419.1, hflC_2, hflK_4, hflX, hfq, miaA, AML37427.1, nnr_2, ftsH_3, gcp -> Mixed, incl. tRNA threonylcarbamoyladenosine modification, and Band 7 domain
AML34232.1, AML34254.1, rcnB_1, AML35374.1, AML35421.1, AML35678.1, yjaB_1, tag, AML38039.1, limB_1, yhbV, yhbU_2, AML38388.1, AML38389.1 -> Mixed, incl. Peptidyl-lysine acetylation, and Peptidase U32
limB_1, yhbV, yhbU_2, AML38388.1, AML38389.1 -> Peptidase U32, and SCP2 sterol-binding domain
hflC_2, hflK_4, hflX, hfq, miaA, ftsH_3 -> Mixed, incl. Band 7 domain, and EF-G domain III/V-like
AML34254.1, rcnB_1, yjaB_1, tag, AML38039.1 -> Mixed, incl. Nickel/cobalt transporter regulator, and Alkylbase DNA N-glycosylase activity
yfcE, yfcD, AML34439.1, AML34440.1, AML34441.1, AML35850.1, AML35860.1, AML35861.1, AML35949.1, AML35950.1, ycdY, ycdX, ghrA_2, AML36617.1, AML36618.1, AML36619.1, tesA, bdhA_2, ybbN, AML37185.1, AML37186.1 -> Mostly uncharacterized, incl. Bacterial-type flagellum-dependent swarming motility, and HNH nuclease
yfcE, yfcD, AML35850.1, AML35860.1, AML35861.1, AML35949.1, AML35950.1, ycdY, ycdX, ghrA_2, AML36617.1, AML36618.1, AML36619.1, tesA, bdhA_2, ybbN -> Mostly uncharacterized, incl. Bacterial-type flagellum-dependent swarming motility, and HNH nuclease
yfcE, yfcD, AML35850.1, AML35860.1, AML35861.1, AML36617.1, AML36618.1, AML36619.1, tesA, bdhA_2, ybbN -> Mostly uncharacterized, incl. HNH nuclease, and Steroid metabolic process
AML36618.1, AML36619.1, tesA, bdhA_2, ybbN -> Mixed, incl. Steroid metabolic process, and GDSL-like Lipase/Acylhydrolase family
yfcE, yfcD, AML35850.1, AML35860.1, AML35861.1 -> Mixed, incl. HNH nuclease, and Calcineurin-like phosphoesterase domain, lpxH-type
AML35949.1, AML35950.1, ycdY, ycdX, ghrA_2 -> Mixed, incl. PHP domain, and Glyoxylate reductase activity
AML33938.1, yfgD, yggG_2, yhhT_2, AML33950.1, dapE, yffB, dapL_1, AML34003.1, AML35796.1, marC_1, AML35798.1, AML35857.1, ycgE_2, AML35859.1, ycgE_1, phrB, AML36420.1, AML36694.1, yajR_1, AML36696.1 -> Mostly uncharacterized, incl. ArsC family, and MerR-type HTH domain
AML33938.1, yfgD, yggG_2, yhhT_2, AML35857.1, ycgE_2, AML35859.1, ycgE_1, phrB, AML36420.1 -> Mixed, incl. MerR-type HTH domain, and Toxin transport
AML35857.1, ycgE_2, AML35859.1, ycgE_1, phrB -> MerR-type HTH domain, and Toxin transport
AML33950.1, dapE, yffB, dapL_1, AML34003.1 -> Mixed, incl. ArsC family, and ArgE/DapE/ACY1/CPG2/YscS, conserved site
ipdC, yeiG, AML34431.1, feaB_1, maoA, AML35101.1, cybB, AML35103.1, AML35104.1, frmR, frmA_2, xylB_7, xylC, adhP, feaB_3, AML36808.1, AML37208.1, AML37221.1, AML37222.1, AML37223.1, AML37224.1, AML37225.1, AML37226.1, AML37227.1, AML37229.1, AML37231.1, AML37232.1, AML37233.1, trpS2_2, adhC2_2, yahK, AML38008.1, AML38720.1, AML38721.1, AML38760.1, aldB_2 -> Mixed, incl. Bacterial microcompartment, and Styrene degradation
ipdC, yeiG, AML34431.1, feaB_1, maoA, AML35101.1, cybB, AML35103.1, AML35104.1, frmR, frmA_2, xylB_7, xylC, adhP, feaB_3, AML36808.1, AML37208.1, adhC2_2, yahK, AML38008.1, AML38720.1, AML38721.1, AML38760.1, aldB_2 -> Mixed, incl. Styrene degradation, and Alcohol dehydrogenase, zinc-type, conserved site
ipdC, AML34431.1, feaB_1, maoA, xylB_7, xylC, adhP, feaB_3, AML37208.1, adhC2_2, yahK, AML38008.1, AML38760.1, aldB_2 -> Styrene degradation, and Alcohol dehydrogenase-like, C-terminal
AML34431.1, feaB_1, maoA, feaB_3, AML37208.1, AML38760.1 -> Styrene degradation
adhP, adhC2_2, yahK, AML38008.1, aldB_2 -> Cinnamyl alcohol dehydrogenase-like, and Naphthalene degradation
yeiG, AML35101.1, cybB, AML35103.1, AML35104.1, frmR, frmA_2, AML36808.1, AML38720.1, AML38721.1 -> Mixed, incl. Metal-sensitive transcriptional repressor, and Serine esterase
yeiG, AML35103.1, AML35104.1, frmR, frmA_2 -> Mixed, incl. Serine esterase, and Ethanol oxidation
AML37221.1, AML37222.1, AML37223.1, AML37224.1, AML37225.1, AML37226.1, AML37227.1, AML37229.1, AML37231.1, AML37232.1, AML37233.1, trpS2_2 -> Mixed, incl. Bacterial microcompartment, and Acetaldehyde dehydrogenase (acetylating) activity
AML37221.1, AML37222.1, AML37223.1, AML37224.1, AML37225.1, AML37226.1, AML37227.1 -> Bacterial microcompartment, and Acetaldehyde dehydrogenase (acetylating) activity
AML35311.1, xanP_3, AML35313.1, AML35314.1, ybbW_2, mcbR, AML35318.1, AML35319.1, AML35620.1, AML35621.1, AML35622.1, AML35623.1, AML35624.1, AML35625.1, AML35627.1, AML35628.1, AML35629.1, AML35630.1, AML35631.1, AML35639.1, AML35640.1, rutR_2, rutA, rutB_1, rutC_2, rutD, rutE_1, rutF, rutG, hiuH, rluF, ymjA, pepE, AML37936.1, xanP_2, gltS_3, codA_1, yqfB, AML38753.1 -> Mixed, incl. Nucleobase metabolic process, and Nucleobase cation symporter 2 family
AML35311.1, xanP_3, AML35313.1, AML35314.1, ybbW_2, mcbR, AML35318.1, AML35319.1, AML35620.1, AML35621.1, AML35622.1, AML35623.1, AML35624.1, AML35625.1, AML35627.1, AML35628.1, AML35629.1, AML35630.1, AML35631.1, AML35639.1, AML35640.1, hiuH, AML37936.1, xanP_2, gltS_3 -> Mixed, incl. Purine nucleobase metabolic process, and Nucleobase cation symporter 2 family
AML35622.1, AML35623.1, AML35624.1, AML35625.1, AML35627.1, AML35628.1, AML35629.1, AML35630.1, AML35631.1, AML35639.1, AML35640.1 -> Mostly uncharacterized, incl. Regulation of cell growth, and Ammonia assimilation cycle
AML35622.1, AML35623.1, AML35624.1, AML35625.1, AML35630.1, AML35631.1 -> Mixed, incl. Regulation of cell growth, and Ammonia assimilation cycle
yvdD, AML35833.1, sirB2, prmC, prfA -> Mixed, incl. LOG family, and Methyltransferase domain
AML35627.1, AML35628.1, AML35629.1, AML35639.1, AML35640.1 -> Mixed, incl. Purine nucleobase catabolic process, and MobA-like NTP transferase domain
AML35311.1, xanP_3, AML35313.1, AML35314.1, ybbW_2, mcbR, AML35318.1, AML35319.1, hiuH, AML37936.1, xanP_2, gltS_3 -> Mixed, incl. Purine nucleobase metabolic process, and Nucleobase cation symporter 2 family
AML35311.1, xanP_3, AML35313.1, AML35314.1, hiuH -> Urate catabolic process, and Hydroxyisourate hydrolase activity
rutR_2, rutA, rutB_1, rutC_2, rutD, rutE_1, rutF, rutG, rluF, ymjA, pepE, codA_1, yqfB, AML38753.1 -> Pyrimidine nucleobase catabolic process, and ASCH domain
